Path2Models BMID000000141841: Phenylalanine metabolism
Organism: Burkholderia thailandensis (strain E264 / ATCC 700388 / DSM 13276 / CIP 106301)
32 reactions and 76 genes.
The model assigns no subsystems; reactions are grouped by the KEGG pathway of their KEGG reaction, so a group may be only a fragment of its pathway. Arrows are two-way because the pipeline did not curate directions.

1. L-Phenylalanine:2-oxoglutarate aminotransferase (MNXR32168_i), EC 2.6.1.1, 2.6.1.24, 2.6.1.42, 2.6.1.5, 2.6.1.57, 2.6.1.58, 2.6.1.60, 2.6.1.7, 2.6.1.9
   2-oxoglutarate + L-phenylalanine <=> keto-phenylpyruvate + L-glutamate  (intracellular)
   Genes: BTH_RS08135 or BTH_RS10420 or BTH_RS11685 or hisC or hisC or MetaCyc_GJMY_4936_MONOMER or MetaCyc_GJMY_5380_MONOMER or MetaCyc_GJMY_5621_MONOMER

2. Phenylpyruvate:oxygen oxidoreductase (hydroxylating,decarboxylating) (MNXR4405_i), EC 1.13.11.27
   CO(2) + (2-hydroxyphenyl)acetate <=> keto-phenylpyruvate + dioxygen  (intracellular)
   Genes: hppD or BTH_RS06260 or BTH_RS10535 or MetaCyc_GJMY_4565_MONOMER or MetaCyc_GJMY_5402_MONOMER or MetaCyc_GJMY_3106_MONOMER

3. (2E)-3-(3-hydroxyphenyl)prop-2-enoate,NADH:oxygen oxidoreductase (2-hydroxylating) (MNXR156_i), EC 1.14.13.127
   H(+) + NADH(2-) + 3-coumarate + dioxygen <=> 2,3-dihydroxy-trans-cinnamate + H2O + NAD(+)  (intracellular)
   Genes: BTH_RS19300

4. Phenylacetaldehyde:NAD+ oxidoreductase (MNXR652_i), EC 1.2.1.39, 1.2.1.5
   H2O + phenylacetaldehyde + NAD(+) <=> 2 H(+) + NADH(2-) + phenylacetate  (intracellular)
   Genes: BTH_RS12440 or BTH_RS01710 or BTH_RS07850 or MetaCyc_GJMY_3674_MONOMER or MetaCyc_GJMY_4880_MONOMER or MetaCyc_GJMY_50_MONOMER

5. trans-cinnamate,NADH:oxygen oxidoreductase (2,3-hydroxylating) (MNXR1169_i), EC 1.14.12.19
   H(+) + NADH(2-) + dioxygen + (2E)-3-phenylprop-2-enoate <=> (2E)-3-(cis-5,6-dihydroxycyclohexa-1,3-dien-1-yl)prop-2-enoate + NAD(+)  (intracellular)
   Genes: andAb or andAa or BTH_RS07630 or BTH_RS07690

6. 3-(3-hydroxyphenyl)propanoate,NADH:oxygen oxidoreductase (2-hydroxylating) (MNXR162_i), EC 1.14.13.127
   H2O + NAD(+) + 3-(2,3-dihydroxyphenyl)propanoate <=> H(+) + NADH(2-) + 3-(3-hydroxyphenyl)propanoate + dioxygen  (intracellular)
   Genes: BTH_RS19300

7. 3-phenylpropanoate,NADH:oxygen oxidoreductase (2,3-hydroxylating) (MNXR4410_i), EC 1.14.12.19
   H(+) + NADH(2-) + 3-phenylpropionate + dioxygen <=> 3-(cis-5,6-dihydroxycyclohexa-1,3-dienyl)propanoate + NAD(+)  (intracellular)
   Genes: andAb or andAa or BTH_RS07630 or BTH_RS07690

8. (S)-3-hydroxyacyl-CoA:NAD+ oxidoreductase (MNXR60328_i), EC 1.1.1.157, 1.1.1.35
   H(+) + NADH(2-) + 3-oxoadipyl-CoA(5-) <=> 3-hydroxyadipyl-CoA + NAD(+)  (intracellular)
   Genes: BTH_RS01750 or BTH_RS09465 or BTH_RS12505 or MetaCyc_GJMY_565_MONOMER or MetaCyc_GJMY_738_MONOMER or MetaCyc_GJMY_2808_MONOMER

9. (3S)-3-hydroxyacyl-CoA hydro-lyase (MNXR60329_i), EC 4.2.1.17
   H2O + 2,3-didehydroadipoyl-CoA <=> 3-hydroxyadipyl-CoA  (intracellular)
   Genes: BTH_RS14035 or BTH_RS26970 or BTH_RS12505

10. acetaldehyde:NAD+ oxidoreductase (CoA-acetylating) (MNXR353_i), EC 1.2.1.10
   H(+) + NADH(2-) + acetyl-CoA(4-) <=> CoA + acetaldehyde + NAD(+)  (intracellular)
   Genes: BTH_RS02970 or MetaCyc_GJMY_3382_MONOMER or MetaCyc_GJMY_3842_MONOMER or MetaCyc_GJMY_4836_MONOMER or MetaCyc_GJMY_4974_MONOMER or MetaCyc_GJMY_5285_MONOMER or MetaCyc_GJMY_5413_MONOMER or MetaCyc_GJMY_5505_MONOMER or MetaCyc_GJMY_186_MONOMER or MetaCyc_GJMY_706_MONOMER or MetaCyc_GJMY_877_MONOMER or MetaCyc_GJMY_2272_MONOMER or MetaCyc_GJMY_3247_MONOMER or MetaCyc_GJMY_3913_MONOMER

11. 4-hydroxy-2-oxopentanoate pyruvate-lyase (acetaldehyde-forming) (MNXR2997_i), EC 4.1.3.39
   pyruvate + acetaldehyde <=> 4-hydroxy-2-oxopentanoate  (intracellular)
   Genes: dmpG or MetaCyc_GJMY_3914_MONOMER

12. R02601 (MNXR3976_i), EC 4.2.1.-, 4.2.1.80
   H2O + 2-Hydroxy-2,4-pentadienoate <=> 4-hydroxy-2-oxopentanoate  (intracellular)
   Genes: MetaCyc_GJMY_5073_MONOMER

13. L-phenylalanine:NAD+ oxidoreductase (deaminating) (MNXR7121_i), EC 1.4.1.20, 1.4.1.9
   H2O + NAD(+) + L-phenylalanine <=> H(+) + NADH(2-) + NH4(+) + keto-phenylpyruvate  (intracellular)
   Genes: hisC or hisC or BTH_RS08135 or BTH_RS10420 or BTH_RS11685

14. Phenylethylalcohol:NAD+ oxidoreductase (MNXR15084_i), EC 1.1.1.1, 1.1.1.90
   H(+) + NADH(2-) + phenylacetaldehyde <=> 2-phenylethanol + NAD(+)  (intracellular)
   Genes: MetaCyc_GJMY_5569_MONOMER

15. D-phenylalanine:acceptor oxidoreductase (deaminating) (MNXR59246_i), EC 1.4.99.1
   H2O + D-phenylalanine zwitterion + an oxidized electron acceptor <=> NH4(+) + keto-phenylpyruvate + AH2  (intracellular)
   Genes: BTH_RS20650 or BTH_RS23085 or BTH_RS01155 or BTH_RS09435

16. 2-phenylacetamide amidohydrolase (MNXR706_i), EC 3.5.1.4
   H(+) + H2O + 2-phenylacetamide <=> H(+) + NH4(+) + phenylacetate  (intracellular)
   Genes: BTH_RS17480 or BTH_RS01660 or BTH_RS03760 or BTH_RS07560 or BTH_RS07605

17. L-Phenylalanine:oxygen oxidoreductase (deaminating) (MNXR10200_i), EC 1.4.3.2
   H2O + dioxygen + L-phenylalanine <=> NH4(+) + keto-phenylpyruvate + hydrogen peroxide  (intracellular)
   Genes: hisC or hisC or BTH_RS08135 or BTH_RS10420 or BTH_RS11685

18. D-Phenylalanine:2-oxoglutarate aminotransferase (MNXR14849_i), EC 2.6.1.21
   2-oxoglutarate + D-phenylalanine zwitterion <=> keto-phenylpyruvate + D-glutamate  (intracellular)
   Genes: BTH_RS14125

19. L-phenylalanine:pyruvate aminotransferase (MNXR8072_i), EC 2.6.1.58
   pyruvate + L-phenylalanine <=> keto-phenylpyruvate + L-alanine zwitterion  (intracellular)
   Genes: hisC or hisC or BTH_RS08135 or BTH_RS10420 or BTH_RS11685

20. phenylpyruvate carboxy-lyase (phenylacetaldehyde-forming) (MNXR7047_i), EC 4.1.1.-, 4.1.1.43
   H(+) + keto-phenylpyruvate <=> CO(2) + phenylacetaldehyde  (intracellular)

21. L-Phenylalanine:oxygen 2-oxidoreductase (decarboxylating) (MNXR59176_i), EC 1.11.1.21, 1.11.1.7
   dioxygen + L-phenylalanine <=> CO(2) + 2-phenylacetamide  (intracellular)
   Genes: katG

22. Aldehyde:NADP+ oxidoreductase (MNXR653_i), EC 1.2.1.39, 1.2.1.5
   H2O + phenylacetaldehyde + NADP(+) <=> H(+) + H(+) + phenylacetate + NADPH  (intracellular)
   Genes: BTH_RS12440 or BTH_RS01710 or BTH_RS07850

23. Phenylacetate:CoA ligase (MNXR4073_i), EC 6.2.1.-, 6.2.1.30
   diphosphate(3-) + AMP + phenylacetyl-CoA(4-) <=> CoA + ATP + phenylacetate  (intracellular)
   Genes: paaK or paaK or MetaCyc_GJMY_2905_MONOMER or MetaCyc_GJMY_4735_MONOMER

24. R09840 (MNXR19042_i), EC 3.1.2.-
   H2O + phenylacetyl-CoA(4-) <=> H(+) + CoA + phenylacetate  (intracellular)
   Genes: paaI

25. L-Phenylalanine,tetrahydrobiopterin:oxygen oxidoreductase (4-hydroxylating) (MNXR4243_i), EC 1.14.16.1
   5,6,7,8-tetrahydrobiopterin + dioxygen + L-phenylalanine <=> H2O + D-erythro-7,8-dihydrobiopterin + L-tyrosine zwitterion  (intracellular)
   Genes: phhA

26. phenylacetyl-CoA:oxygen oxidoreductase (1,2-epoxidizing) (MNXR19040_i), EC 1.14.13.149
   H2O + 2-(1,2-epoxy-1,2-dihydrophenyl)acetyl-CoA + NADP(+) <=> H(+) + dioxygen + phenylacetyl-CoA(4-) + NADPH  (intracellular)
   Genes: paaA or paaB or paaC or paaD or paaE or MetaCyc_GJMY_3097_MONOMER

27. N-Benzoylglycine amidohydrolase (MNXR3787_i), EC 3.5.1.32
   benzoate + glycine <=> N-benzoylglycine + H2O  (intracellular)
   Genes: BTH_RS01125

28. 2-(1,2-epoxy-1,2-dihydrophenyl)acetyl-CoA isomerase (MNXR19039_i), EC 5.3.3.18
   oxepin-CoA <=> 2-(1,2-epoxy-1,2-dihydrophenyl)acetyl-CoA  (intracellular)
   Genes: paaG or MetaCyc_GJMY_2903_MONOMER

29. Succinyl-CoA:acetyl-CoA C-acyltransferase (MNXR209_i), EC 2.3.1.-, 2.3.1.16, 2.3.1.174
   CoA + 3-oxoadipyl-CoA(5-) <=> acetyl-CoA(4-) + succinyl-CoA(5-)  (intracellular)
   Genes: BTH_RS15080

30. R09839 (MNXR61240_i)
   CoA + 3-oxo-5,6-dehydrosuberyl-CoA <=> acetyl-CoA(4-) + 2,3-didehydroadipoyl-CoA  (intracellular)
   Genes: paaG

31. 2-oxepin-2(3H)-ylideneacetyl-CoA hydrolyase (MNXR61239_i), EC 3.7.1.16
   H2O + oxepin-CoA <=> 3-oxo-5,6-dehydrosuberyl-CoA semialdehyde  (intracellular)

32. 3-oxo-5,6-dehydrosuberyl-CoA semialdehyde:NADP+ oxidoreductase (MNXR61234_i), EC 1.17.1.7
   H2O + 3-oxo-5,6-dehydrosuberyl-CoA semialdehyde + NADP(+) <=> 2 H(+) + 3-oxo-5,6-dehydrosuberyl-CoA + NADPH  (intracellular)

Genes: dmpG, MetaCyc_GJMY_3914_MONOMER, paaK, MetaCyc_GJMY_2905_MONOMER, MetaCyc_GJMY_4735_MONOMER, BTH_RS19300, hppD, BTH_RS06260, BTH_RS10535, MetaCyc_GJMY_4565_MONOMER, MetaCyc_GJMY_5402_MONOMER, MetaCyc_GJMY_3106_MONOMER, BTH_RS08135, BTH_RS10420, BTH_RS11685, hisC, MetaCyc_GJMY_4936_MONOMER, MetaCyc_GJMY_5380_MONOMER, MetaCyc_GJMY_5621_MONOMER, BTH_RS14125, BTH_RS20650, BTH_RS23085, BTH_RS01155, BTH_RS09435, BTH_RS12440, BTH_RS01710, BTH_RS07850, MetaCyc_GJMY_3674_MONOMER, MetaCyc_GJMY_4880_MONOMER, MetaCyc_GJMY_50_MONOMER, BTH_RS17480, BTH_RS01660, BTH_RS03760, BTH_RS07560, BTH_RS07605, andAb, andAa, BTH_RS07630, BTH_RS07690, BTH_RS01125, phhA, katG, paaA, paaB, paaC, paaD, paaE, MetaCyc_GJMY_3097_MONOMER, paaG, MetaCyc_GJMY_2903_MONOMER, BTH_RS14035, BTH_RS26970, BTH_RS12505, BTH_RS01750, BTH_RS09465, MetaCyc_GJMY_565_MONOMER, MetaCyc_GJMY_738_MONOMER, MetaCyc_GJMY_2808_MONOMER, paaI, BTH_RS15080, BTH_RS02970, MetaCyc_GJMY_3382_MONOMER, MetaCyc_GJMY_3842_MONOMER, MetaCyc_GJMY_4836_MONOMER, MetaCyc_GJMY_4974_MONOMER, MetaCyc_GJMY_5285_MONOMER, MetaCyc_GJMY_5413_MONOMER, MetaCyc_GJMY_5505_MONOMER, MetaCyc_GJMY_186_MONOMER, MetaCyc_GJMY_706_MONOMER, MetaCyc_GJMY_877_MONOMER, MetaCyc_GJMY_2272_MONOMER, MetaCyc_GJMY_3247_MONOMER, MetaCyc_GJMY_3913_MONOMER, MetaCyc_GJMY_5569_MONOMER, MetaCyc_GJMY_5073_MONOMER